Pathway: Teichoic acid biosynthesis - Thermotoga neapolitana
KEGG pathway tna00552
Organism: Thermotoga neapolitana (Prokaryotes > Bacteria > Thermotogota > Thermotoga)
Genes are placed on KEGG's reference pathway by orthology. The organism may not use every step.
Class: Metabolism > Glycan biosynthesis and metabolism

Teichoic acids (TAs) are a class of cell surface glycopolymers found in the cell wall of Gram-positive bacteria. They are anionic polymers consisting of glycerol phosphate (GroP) or ribitol phosphate (RboP) repeat units linked by phosphodiester bonds. There are two types of teichoic acids: wall teichoic acid (WTA), which is attached to peptidoglycan by a disaccharide linkage unit, and lipoteichoic acid (LTA), which is attached to the plasma membrane by the Glc-DAG anchor. The repat units of both WTA and LTA may further be modified by glycosyl residues and/or D-alanine esters, generating structural variations.

Reactions:
di-trans,poly-cis-Undecaprenyl diphosphate => di-trans,poly-cis-Undecaprenyl phosphate. di-trans,poly-cis-Undecaprenyl diphosphate + H2O <=> di-trans,poly-cis-Undecaprenyl phosphate + Orthophosphate (R05627, EC 3.6.1.27). Catalysed by undecaprenyl-diphosphatase: CTN_1683.
UDP-N-acetyl-D-glucosamine + di-trans,poly-cis-Undecaprenyl phosphate => N-Acetyl-alpha-D-glucosaminyl-diphospho-ditrans,octacis-undecaprenol. UDP-N-acetyl-D-glucosamine + di-trans,poly-cis-Undecaprenyl phosphate <=> N-Acetyl-alpha-D-glucosaminyl-diphospho-ditrans,octacis-undecaprenol + UMP (R12859, EC 2.7.8.33). Catalysed by UDP-GlcNAc:undecaprenyl-phosphate/decaprenyl-phosphate GlcNAc-1-phosphate transferase: CTN_1132.
N-Acetyl-alpha-D-glucosaminyl-diphospho-ditrans,octacis-undecaprenol + UDP-N-acetyl-D-mannosamine => N-Acetyl-beta-D-mannosaminyl-(1->4)-N-acetyl-alpha-D-glucosaminyl-diphospho-ditrans,octacis-undecaprenol. UDP-N-acetyl-D-mannosamine + N-Acetyl-alpha-D-glucosaminyl-diphospho-ditrans,octacis-undecaprenol <=> N-Acetyl-beta-D-mannosaminyl-(1->4)-N-acetyl-alpha-D-glucosaminyl-diphospho-ditrans,octacis-undecaprenol + UDP (R06129, EC 2.4.1.187). Catalysed by N-acetylglucosaminyldiphosphoundecaprenol N-acetyl-beta-D-mannosaminyltransferase: CTN_1758.
Phosphatidylglycerol + Glc2-DAG => GroP-Glc2DAG. Phosphatidylglycerol + Glc2-DAG <=> 1,2-Diacyl-sn-glycerol + GroP-Glc2DAG (R12900, EC 2.7.8.20). Catalysed by lipoteichoic acid synthase: CTN_0891.
Phosphatidylglycerol + GroP-Glc2DAG => Polyglycerolphosphate lipoteichoic acid. n Phosphatidylglycerol + GroP-Glc2DAG <=> n 1,2-Diacyl-sn-glycerol + Polyglycerolphosphate lipoteichoic acid (R12901). Catalysed by lipoteichoic acid synthase: CTN_0891.
Phosphatidylglycerol + GroP-Gal-Glc-DAG => Polyglycerolphosphate lipoteichoic acid. n Phosphatidylglycerol + GroP-Gal-Glc-DAG <=> n 1,2-Diacyl-sn-glycerol + Polyglycerolphosphate lipoteichoic acid (R12813). Catalysed by lipoteichoic acid synthase: CTN_0891.
